# Peroxisome - Comamonas thiooxydans
KEGG pathway ctt04146
Organism: Comamonas thiooxydans (Prokaryotes > Bacteria > Betaproteobacteria > Comamonas)
Projected from a reference pathway through KEGG orthologs, so not all of it need apply to this organism.
Class: Cellular Processes > Transport and catabolism

[Genes]
- CtCNB1_1294: L-carnitine dehydratase/bile acid-inducible [K01796; EC 5.1.99.4]
- CtCNB1_2738: L-carnitine dehydratase/bile acid-inducible [K01796; EC 5.1.99.4]
- CtCNB1_1726: long-chain-fatty-acid--CoA ligase [K01897; EC 6.2.1.3]
- CtCNB1_2329: long-chain-fatty-acid--CoA ligase [K01897; EC 6.2.1.3]
- CtCNB1_4250: long-chain-fatty-acid--CoA ligase [K01897; EC 6.2.1.3]
- CtCNB1_4324: long-chain-fatty-acid--CoA ligase [K01897; EC 6.2.1.3]
- CtCNB1_4404: long-chain-fatty-acid--CoA ligase [K01897; EC 6.2.1.3]
- CtCNB1_4619: long-chain-fatty-acid--CoA ligase [K01897; EC 6.2.1.3]
- CtCNB1_1805: Malonyl-CoA decarboxylase [K01578; EC 4.1.1.9]
- CtCNB1_2811: isocitrate dehydrogenase, NADP-dependent [K00031; EC 1.1.1.42]
- CtCNB1_2815: isocitrate dehydrogenase, NADP-dependent [K00031; EC 1.1.1.42]
- CtCNB1_0509: pyruvate carboxyltransferase [K01640; EC 4.1.3.4]
- CtCNB1_1672: pyruvate carboxyltransferase [K01640; EC 4.1.3.4]
- CtCNB1_1781: pyruvate carboxyltransferase [K01640; EC 4.1.3.4]
- CtCNB1_3122: pyruvate carboxyltransferase [K01640; EC 4.1.3.4]
- CtCNB1_4021: Catalase-like protein [K03781; EC 1.11.1.6]
- CtCNB1_1784: superoxide dismutase, copper/zinc binding protein [K04565; EC 1.15.1.1]
- CtCNB1_2292: superoxide dismutase, copper/zinc binding protein [K04565; EC 1.15.1.1]
- CtCNB1_2820: manganese and iron superoxide dismutase [K04564; EC 1.15.1.1]
- CtCNB1_3056: manganese and iron superoxide dismutase [K04564; EC 1.15.1.1]
